EMBL GEMs Flavobacterium xueshanense CGMCC 1 9227: Tyrosine metabolism
Organism: Flavobacterium xueshanense CGMCC 1 9227
6 reactions and 3 genes.
The model file names no subsystems; reactions are grouped by the subsystem or pathway that their identifiers have in BiGG, VMH, KEGG or MetaCyc, so a group may be only a fragment of its pathway.

- 3-(4-Hydroxyphenyl)pyruvate + O2 => CO2 + Homogentisate in the cytosol. 4 Hydroxyphenylpyruvateoxygen oxidoreductase (EC 1.13.11.27), encoded by WP_091203474.1.
- O2 + Homogentisate => H+ + 4 Maleylacetoacetate in the cytosol. Homogentisateoxygen 1 2 oxidoreductase  decyclizing (EC 1.13.11.5), no gene assigned.
- 4 Maleylacetoacetate => 4 Fumarylacetoacetate in the cytosol. Maleylacetoacetate isomerase (EC 5.2.1.2), no gene assigned.
- H2O + 4 Fumarylacetoacetate => Acetoacetate + Fumarate + H+ in the cytosol. Fumarylacetoacetase (EC 3.7.1.2), encoded by WP_091206171.1.
- H2O + NAD+ + 2-Hydroxy-5-carboxymethylmuconate-Semialdehyde => 2 H+ + NADH + 5-Carboxymethyl-2-hydroxymuconate in the cytosol. 4 carboxy 2 hydroxymuconate 6 semialdehyde dehydrogenase (EC 1.2.1.60), no gene assigned.
- 2-Hydroxyhepta-2-4-dienedioate <=> 2-Oxohept-3-ene-1,7-dioate in the cytosol. 2-hydroxyhepta-2,4-diene-1,7-dioate isomerase, encoded by WP_091205221.1.